# Carbohydrate metabolism > sucrose metabolism > degradation > hexokinase

Organism: Eragrostis curvula
Source: MapMan bin assignment (PLAZA 5.0)

Genes assigned to this bin (9):
EJB05_17151, EJB05_36758, EJB05_16556, EJB05_33126, EJB05_31070, EJB05_17027, EJB05_33135, EJB05_35278, EJB05_35279

Identifier: 3.1.4.3
Parent bin: Carbohydrate metabolism > sucrose metabolism > degradation
